# Spliceosome - Mus pahari (shrew mouse)
KEGG pathway mpah03040
Organism: Mus pahari (shrew mouse) (Eukaryotes > Animals > Mammals > Rodents)
Genes are placed on KEGG's reference pathway by orthology. The organism may not use every step.
Class: Genetic Information Processing > Transcription

After transcription, eukaryotic mRNA precursors contain protein-coding exons and noncoding introns. In the following splicing, introns are excised and exons are joined by a macromolecular complex, the spliceosome. The standard spliceosome is made up of five small nuclear ribonucleoproteins (snRNPs), U1, U2, U4, U5, and U6 snRNPs, and several spliceosome-associated proteins (SAPs). Spliceosomes are not a simple stable complex, but a dynamic family of particles that assemble on the mRNA precursor and help fold it into a conformation that allows transesterification to proceed. Various spliceosome forms (e.g. A-, B- and C-complexes) have been identified.

Genes:
Ddx46 (110333835): probable ATP-dependent RNA helicase DDX46 [K12811; EC 5.6.2.7]
Ddx39b (110335531): spliceosome RNA helicase DDX39B [K12812; EC 5.6.2.7]
Dhx16 (110335426): putative pre-mRNA-splicing factor ATP-dependent RNA helicase DHX16 [K12813; EC 5.6.2.6]
Dhx38 (110337297): pre-mRNA-splicing factor ATP-dependent RNA helicase PRP16 isoform X1 [K12815; EC 5.6.2.6]
Cdc40 (110326354): pre-mRNA-processing factor 17 isoform X1 [K12816]
Prpf18 (110333900): pre-mRNA-splicing factor 18 [K12817]
Dhx8 (110332375): ATP-dependent RNA helicase DHX8 isoform X1 [K12818; EC 5.6.2.6]
Slu7 (110331507): pre-mRNA-splicing factor SLU7 [K12819]
Dhx15 (110330259): pre-mRNA-splicing factor ATP-dependent RNA helicase DHX15 [K12820; EC 5.6.2.6]
Snrpb (110318180): small nuclear ribonucleoprotein-associated proteins [K11086]
Snrpd1 (110333252): small nuclear ribonucleoprotein Sm D1 isoform X1 [K11087]
Snrpd2 (110336710): small nuclear ribonucleoprotein Sm D2 [K11096]
Snrpd3 (110326273): small nuclear ribonucleoprotein Sm D3 [K11088]
Snrpe (110322267): small nuclear ribonucleoprotein E [K11097]
Snrpf (110326773): small nuclear ribonucleoprotein F [K11098]
Snrpg (110317045): small nuclear ribonucleoprotein G isoform X1 [K11099]
Snrnp70 (110323666): U1 small nuclear ribonucleoprotein 70 kDa isoform X1 [K11093]
Snrpa (110320763): U1 small nuclear ribonucleoprotein [K11091]
110320613: U1 small nuclear ribonucleoprotein [K11095]
